Methylglyoxal degradation in Microdochium bolleyi

Class: Secondary metabolite metabolism. Proteins placed by automatic annotation (unreviewed entries).

Sub-pathway: (R)-lactate from methylglyoxal
Step 1 of 2: lactoylglutathione lyase (EC 4.4.1.5). Genes: Micbo1qcDRAFT_126411 (A0A136IN12)
  (R)-S-lactoylglutathione = methylglyoxal + glutathione [RHEA:19069]
Step 2 of 2: hydroxyacylglutathione hydrolase (EC 3.1.2.6). Genes: Micbo1qcDRAFT_53412 (A0A136J7H7)
  an S-(2-hydroxyacyl)glutathione + H2O = a 2-hydroxy carboxylate + glutathione + H(+) [RHEA:21864]
